Pyridoxine 5'-phosphate biosynthesis in Helicobacter felis ATCC 49179

Class: Cofactor biosynthesis. Proteins placed by automatic annotation (unreviewed entries).

Sub-pathway: pyridoxine 5'-phosphate from D-erythrose 4-phosphate
Step 4 of 5: 4-hydroxythreonine-4-phosphate dehydrogenase (EC 1.1.1.262). Genes: pdxA (Hfelis_08230, E7ABT4)
  4-(phosphooxy)-L-threonine + NAD(+) = 3-amino-2-oxopropyl phosphate + CO2 + NADH [RHEA:32275]
Step 5 of 5: pyridoxine 5'-phosphate synthase (EC 2.6.99.2). Genes: pdxJ (Hfelis_08220, E7ABT3)
  3-amino-2-oxopropyl phosphate + 1-deoxy-D-xylulose 5-phosphate = pyridoxine 5'-phosphate + phosphate + 2 H2O + H(+) [RHEA:15265]
